Carotenoid biosynthesis - Methylomonas methanica
KEGG pathway mmt00906
Organism: Methylomonas methanica (Prokaryotes > Bacteria > other Gammaproteobacteria > Methylomonas)
Projected from a reference pathway through KEGG orthologs, so not all of it need apply to this organism.
Class: Metabolism > Metabolism of terpenoids and polyketides

Staphyloxanthin biosynthesis, bacteria, farnesyl-PP => staphyloxanthin (module M01038, partly present)
Step 1: trans,trans-Farnesyl diphosphate => Presqualene diphosphate. 2 trans,trans-Farnesyl diphosphate <=> Diphosphate + Presqualene diphosphate (R00702, EC 2.5.1.96). Catalysed by 4,4'-diapophytoene synthase: Metme_3473.
Step 2: Presqualene diphosphate => 4,4'-Diapophytoene. Presqualene diphosphate <=> 4,4'-Diapophytoene + Diphosphate (R09793, EC 2.5.1.96). Catalysed by 4,4'-diapophytoene synthase: Metme_3473.
Step 3: 4,4'-Diapophytoene => 4,4'-Diaponeurosporene. 4,4'-Diapophytoene + 3 FAD <=> 4,4'-Diaponeurosporene + 3 FADH2 (R07653, EC 1.3.8.2). Catalysed by 4,4'-diapophytoene desaturase: Metme_3722, Metme_3772.
Step 4: 4,4'-Diaponeurosporene => 4,4'-Diaponeurosporen-4-al. 4,4'-Diaponeurosporene + 2 Reduced acceptor + 2 Oxygen <=> 4,4'-Diaponeurosporen-4-al + 2 Acceptor + 3 H2O (R09727, EC 1.14.99.44). Catalysed by diapolycopene oxygenase: Metme_3774.
Step 5: 4,4'-Diaponeurosporen-4-al => 4,4'-Diaponeurosporenic acid. 4,4'-Diaponeurosporen-4-al + Reduced acceptor + Oxygen <=> 4,4'-Diaponeurosporenic acid + Acceptor + H2O (R09728, EC 1.2.99.-). Catalysed by diapolycopene oxygenase: Metme_3774.
Step 6: 4,4'-Diaponeurosporenic acid => Glucosyl-4,4'-diaponeurosporenoate. Reaction R07655. No gene is listed for this step.
Step 7: Glucosyl-4,4'-diaponeurosporenoate => Staphyloxanthin. Reaction R07656. No gene is listed for this step.

Further reactions
- 4,4'-Diaponeurosporene => 4,4'-Diaponeurosporenic acid. 4,4'-Diaponeurosporene + 3 Reduced acceptor + 3 Oxygen <=> 4,4'-Diaponeurosporenic acid + 3 Acceptor + 4 H2O (R07654). Catalysed by diapolycopene oxygenase: Metme_3774.
- 4,4'-Diaponeurosporene => 4,4'-Diapolycopene. 4,4'-Diaponeurosporene + FAD <=> 4,4'-Diapolycopene + FADH2 (R09746, EC 1.3.8.2). Catalysed by 4,4'-diapophytoene desaturase: Metme_3722, Metme_3772.
- 4,4'-Diapolycopene => 4,4'-Diapolycopenedial. 4,4'-Diapolycopene + 4 Reduced acceptor + 4 Oxygen <=> 4,4'-Diapolycopenedial + 4 Acceptor + 6 H2O (R09671, EC 1.14.99.44). Catalysed by diapolycopene oxygenase: Metme_3774.
- 4,4'-Diapolycopenedial => 4,4'-Diapolycopene-4,4'-dioate. 4,4'-Diapolycopenedial + 2 H2O + 2 Acceptor <=> 4,4'-Diapolycopene-4,4'-dioate + 2 Reduced acceptor (R11914, EC 1.2.99.10). Catalysed by 4,4'-diapolycopenoate synthase: Metme_3773.

Compounds on the reference map, across all species
Geranylgeranyl diphosphate; trans,trans-Farnesyl diphosphate; beta-Carotene; Prephytoene diphosphate; Presqualene diphosphate; all-trans-Phytoene; all-trans-Phytofluene; 15-cis-Phytoene; all-trans-zeta-Carotene; all-trans-Neurosporene; Lycopene; alpha-Carotene; beta-Zeacarotene; gamma-Carotene; Abscisate; Zeaxanthin; Antheraxanthin; Astaxanthin; Canthaxanthin; Capsanthin; Capsorubin; delta-Carotene; Zeinoxanthin; beta-Cryptoxanthin; Echinenone; Lutein; Neoxanthin; Violaxanthin; Strigol; Phaseic acid; 9'-cis-Neoxanthin; 9-cis-Violaxanthin; Xanthoxin; Xanthoxic acid; Abscisic aldehyde; Abscisic alcohol; 8'-Hydroxyabscisate; 9,9'-dicis-zeta-Carotene; 7,9,7',9'-tetracis-Lycopene; 1'-Hydroxy-gamma-carotene; 1'-Hydroxytorulene; 1'-Hydroxy-gamma-carotene glucoside; 1'-Hydroxy-gamma-carotene glucoside ester; 3,4-Dehydrolycopene; 3,4-Dehydrorhodopin; Anhydrorhodovibrin; Rhodovibrin; Hydroxyspirilloxanthin; Spirilloxanthin; 2-Ketospirilloxanthin; 2,2'-Diketospirilloxanthin; 3,4-Dihydroanhydrorhodovibrin; 3',4'-Dihydrorhodovibrin; 3,4,3',4'-Tetrahydrospirilloxanthin; Chloroxanthin; 3,4-Dihydrospheroidene; Demethylspheroidene; Spheroidene; Hydroxyspheroidene; Spheroidenone; Hydroxyspheroidenone; Chlorobactene; Hydroxychlorobactene; Hydroxychlorobactene glucoside; Hydroxychlorobactene glucoside ester; (2'S)-Deoxymyxol 2'-(2,4-di-O-methyl-alpha-L-fucoside); (3R,2'S)-Myxol 2'-(2,4-di-O-methyl-alpha-L-fucoside); (2'S)-Deoxymyxol 2'-alpha-L-fucoside; (3R,2'S)-Myxol 2'-alpha-L-fucoside; (3S,2'S)-4-Ketomyxol 2'-alpha-L-fucoside; Isorenieratene; 3'-Hydroxyechinenone; 3-Hydroxyechinenone; Phoenicoxanthin; Adonixanthin; Zeaxanthin diglucoside; Abscisic acid glucose ester; Dihydrophaseic acid; alpha-Cryptoxanthin; Thermocryptoxanthin; Thermozeaxanthin; Thermobiszeaxanthin; 4,4'-Diapophytoene; 4,4'-Diaponeurosporene; 4,4'-Diaponeurosporenic acid; Glucosyl-4,4'-diaponeurosporenoate; Staphyloxanthin; Rhodopinal; Rhodopinal glucoside; (2S,2'S)-Oscillol; (2S,2'S)-Oscillol 2,2'-di(alpha-L-fucoside); epsilon-Carotene; R.g.-Keto I; R.g.-Keto III; Thiothece-474; Okenone; Caloxanthin; Nostoxanthin; 7,8-Dihydro-beta-carotene; beta-Isorenieratene; Astaxanthin diester; Strigolactone ABC-rings; 5-Deoxystrigol; 7,9,9'-tricis-Neurosporene; 9,15,9'-tricis-zeta-Carotene; 15,9'-dicis-Phytofluene; 1-Hydroxy-1,2-dihydrolycopene; 4,4'-Diapolycopene; 4,4'-Diapolycopenedial
